One subsystem of AGORA2 Murdochiella vaginalis DSM 102237, a genome-scale metabolic model of Murdochiella vaginalis DSM 102237, version 2.01: 12 reactions and 8 genes.
Reactions are grouped by the subsystem they have in other AGORA2 strains.

reaction | equation | compartment | EC | gene rule | PMID
NAD Kinase | ATP + Nicotinamide adenine dinucleotide -> ADP + proton + Nicotinamide adenine dinucleotide phosphate | cytoplasm | 2.7.1.23 | BN8034_RS04635 | -
NAD kinase (dTTP) | dTTP + Nicotinamide adenine dinucleotide -> dTDP + proton + Nicotinamide adenine dinucleotide phosphate | cytoplasm | 2.7.1.23 | BN8034_RS04635 | -
nicotinamide-nucleotide adenylyltransferase | ATP + proton + NMN -> Nicotinamide adenine dinucleotide + Diphosphate | cytoplasm | 2.7.7.1, 2.7.7.18 | BN8034_RS06190 | -
Purine-Nucleoside Phosphorylase | hydrogenphosphate + N-Ribosylnicotinamide <-> proton + Nicotinamide + alpha-D-Ribose 1-phosphate | cytoplasm | 2.4.2.-, 2.4.2.1 | BN8034_RS06680 or BN8034_RS07310 | -
nicotinamidase | Water + Nicotinamide -> Nicotinate + Ammonium | cytoplasm | 3.5.1.19 | BN8034_RS00580 | -
nicotinic acid mononucleotide pyrophosphorylase | ATP + Water + Nicotinate + 5-Phospho-alpha-D-ribose 1-diphosphate -> ADP + Nicotinate D-ribonucleotide + hydrogenphosphate + Diphosphate | cytoplasm | 6.3.4.21 | BN8034_RS01055 | -
Nicotinate-Nucleotide Adenylyltransferase | ATP + proton + Nicotinate D-ribonucleotide -> Deamino-NAD+ + Diphosphate | cytoplasm | 2.7.7.1, 2.7.7.18 | BN8034_RS06190 | -
NAD synthase (nh3) | ATP + Deamino-NAD+ + Ammonium -> AMP + proton + Nicotinamide adenine dinucleotide + Diphosphate | cytoplasm | 6.3.1.5, 6.3.5.1 | BN8034_RS00380 | -
Nicotinate-nucleotide dimethylbenzimidazole phosphoribosyltransferase | 5,6-Dimethylbenzimidazole + Nicotinate D-ribonucleotide -> N1-(5-Phospho-alpha-D-ribosyl)-5,6-dimethylbenzimidazole + proton + Nicotinate | cytoplasm | 2.4.2.21 | - | -
NAPRTase | proton + Nicotinate + 5-Phospho-alpha-D-ribose 1-diphosphate -> Nicotinate D-ribonucleotide + Diphosphate | cytoplasm | 2.4.2.11 | BN8034_RS01055 | -
Nicotinamide-D-Ribonucleotide Amidohydrolase | Water + NMN <-> Ammonium + Nicotinate D-ribonucleotide | cytoplasm | 3.5.1.42 | BN8034_RS01030 | -
nucleotide phosphatase | proton + Nicotinate + alpha-D-Ribose 1-phosphate <-> Nicotinate D-ribonucleoside + hydrogenphosphate | cytoplasm | 2.4.2.1 | BN8034_RS06680 or BN8034_RS07310 | -

Genes: BN8034_RS04635, BN8034_RS00380, BN8034_RS01055, BN8034_RS06190, BN8034_RS00580, BN8034_RS06680, BN8034_RS07310, BN8034_RS01030

Subsystem: NAD metabolism